DTMP biosynthesis via salvage pathway in Tritonibacter horizontis

Class: Pyrimidine metabolism. Proteins placed by automatic annotation (unreviewed entries).

Sub-pathway: dTMP from thymine
Step 1 of 2: thymidine phosphorylase (EC 2.4.2.4); pyrimidine-nucleoside phosphorylase (EC 2.4.2.2). Genes: deoA (TRIHO_38970, A0A132BSJ3)
  thymidine + phosphate = 2-deoxy-alpha-D-ribose 1-phosphate + thymine [RHEA:16037]
